A KEGG organism pathway
Organism: Pseudomonas orientalis (Prokaryotes > Bacteria > other Gammaproteobacteria > Pseudomonas)
Projected from a reference pathway through KEGG orthologs, so not all of it need apply to this organism.
Only part of this genome's gene assignments is listed here.

Reactions
* 4-Maleylacetoacetate <=> 4-Fumarylacetoacetate (R03181, EC 5.2.1.2). Catalysed by maleylacetoacetate isomerase: BOP93_04915.
* Acrylic acid => Propenoyl-CoA. Acetyl-CoA + Acrylic acid <=> Acetate + Propenoyl-CoA (R05509, EC 2.8.3.12). Catalysed by glutaconate CoA-transferase, subunit A: BOP93_06525.
* Acrylonitrile => Acrylamide. Acrylamide <=> Acrylonitrile + H2O (R05379, EC 4.2.1.84). Catalysed by nitrile hydratase subunit beta: BOP93_15020.
* Acrylamide => Acrylic acid. Acrylic acid + Ammonia <=> Acrylamide + H2O (R05551, EC 3.5.1.4). Catalysed by amidase: BOP93_19955.
* Phenylacetonitrile => 2-Phenylacetamide. Phenylacetonitrile + H2O <=> 2-Phenylacetamide (R07854, EC 4.2.1.84). Catalysed by nitrile hydratase subunit beta: BOP93_15020.
* 2-Phenylacetamide => Phenylacetic acid. 2-Phenylacetamide + H2O <=> Phenylacetic acid + Ammonia (R02540, EC 3.5.1.4). Catalysed by amidase: BOP93_19955.
* Phenylacetonitrile => Phenylacetic acid. Phenylacetonitrile + 2 H2O <=> Phenylacetic acid + Ammonia (R07855, EC 3.5.5.1). Catalysed by nitrilase: BOP93_11115.

This pathway is Styrene degradation - Pseudomonas orientalis.
KEGG pathway poi00643
Class: Metabolism > Xenobiotics biodegradation and metabolism
